Organism: Hominimerdicola alba 8. Proteins placed by automatic annotation (unreviewed entries).

Member. Genes: hypF (CUS_7936, E9SAH4)
  C-terminal L-cysteinyl-[HypE protein] + carbamoyl phosphate + ATP + H2O = C-terminal S-carboxamide-L-cysteinyl-[HypE protein] + AMP + phosphate + diphosphate + H(+) [RHEA:55636]

Pathway: [NiFe] hydrogenase maturation (protein modification) in Hominimerdicola alba 8.
